Organism: Aegilops tauschii
Source: MapMan bin assignment (PLAZA 5.0)

Genes assigned to this bin (1):
- AET5Gv20471000

MapMan bin: Carbohydrate metabolism > fermentation > acetic acid biosynthesis > alcohol dehydrogenase (ADH)
Identifier: 3.11.1.2
Parent bin: Carbohydrate metabolism > fermentation > acetic acid biosynthesis
